Riboflavin biosynthesis in Phyllobacterium phragmitis

Class: Cofactor biosynthesis. Proteins placed by automatic annotation (unreviewed entries).

Sub-pathway: 2-hydroxy-3-oxobutyl phosphate from D-ribulose 5-phosphate
Step 1 of 1: 3,4-dihydroxy-2-butanone-4-phosphate synthase (EC 4.1.99.12). Genes: ribB (C5748_05310, A0A2S9IW99), ribB (C5748_00610, A0A2S9IZQ2)
  D-ribulose 5-phosphate = (2S)-2-hydroxy-3-oxobutyl phosphate + formate + H(+) [RHEA:18457]

Sub-pathway: 5-amino-6-(D-ribitylamino)uracil from GTP
Step 2 of 4: diaminohydroxyphosphoribosylaminopyrimidine deaminase (EC 3.5.4.26); 5-amino-6-(5-phosphoribosylamino)uracil reductase (EC 1.1.1.193). Genes: ribD (C5748_18565, A0A2S9IMZ2)
  2,5-diamino-6-hydroxy-4-(5-phosphoribosylamino)-pyrimidine + H2O + H(+) = 5-amino-6-(5-phospho-D-ribosylamino)uracil + NH4(+) [RHEA:21868]
  5-amino-6-(5-phospho-D-ribitylamino)uracil + NADP(+) = 5-amino-6-(5-phospho-D-ribosylamino)uracil + NADPH + H(+) [RHEA:17845]

Sub-pathway: riboflavin from 2-hydroxy-3-oxobutyl phosphate and 5-amino-6-(D-ribitylamino)uracil
Step 1 of 2: 6,7-dimethyl-8-ribityllumazine synthase (EC 2.5.1.78). Genes: ribH (C5748_18575, A0A2S9INA9)
  (2S)-2-hydroxy-3-oxobutyl phosphate + 5-amino-6-(D-ribitylamino)uracil = 6,7-dimethyl-8-(1-D-ribityl)lumazine + phosphate + 2 H2O + H(+) [RHEA:26152]
